L-leucine biosynthesis in Roseivirga misakiensis

Class: Amino-acid biosynthesis. Proteins placed by automatic annotation (unreviewed entries).

Sub-pathway: L-leucine from 3-methyl-2-oxobutanoate
Step 2 of 4: 3-isopropylmalate dehydratase (EC 4.2.1.33). Genes: leuD (BFP71_13570, A0A1E5SZD9), leuC (BFP71_13565, A0A1E5SZE4)
  (2R,3S)-3-isopropylmalate = (2S)-2-isopropylmalate [RHEA:32287]
Step 3 of 4: 3-isopropylmalate dehydrogenase (EC 1.1.1.85). Genes: leuB (BFP71_13575, A0A1E5SZF6)
  (2R,3S)-3-isopropylmalate + NAD(+) = 4-methyl-2-oxopentanoate + CO2 + NADH [RHEA:32271]
Step 4 of 4: branched-chain-amino-acid transaminase (EC 2.6.1.42). Genes: BFP71_08770 (A0A1E5T2H8)
  L-valine + 2-oxoglutarate = 3-methyl-2-oxobutanoate + L-glutamate [RHEA:24813]
  L-leucine + 2-oxoglutarate = 4-methyl-2-oxopentanoate + L-glutamate [RHEA:18321]
  L-isoleucine + 2-oxoglutarate = (S)-3-methyl-2-oxopentanoate + L-glutamate [RHEA:24801]
